Heme A biosynthesis in Flavobacterium luteum

Class: Porphyrin-containing compound metabolism. Proteins placed by automatic annotation (unreviewed entries).

Sub-pathway: heme A from heme O
Step 1 of 1: heme a synthase (EC 1.17.99.9). Genes: ctaA (F6464_12035, A0A7J5AB33)
  Fe(II)-heme o + 2 A + H2O = Fe(II)-heme a + 2 AH2 [RHEA:63388]
